L-alanine degradation via transaminase pathway in Cercocebus atys

Class: Amino-acid degradation. Proteins placed by automatic annotation (unreviewed entries).

Sub-pathway: pyruvate from L-alanine
Step 1 of 1: alanine transaminase (EC 2.6.1.2). Genes: ENSCATG00000035440.1 (A0A2K5MEZ2), ENSCATG00000045071.1 (A0A2K5P6F4)
  L-alanine + 2-oxoglutarate = pyruvate + L-glutamate [RHEA:19453]
